Glycolate biosynthesis in Chitiniphilus eburneus

Class: Organic acid metabolism. Proteins placed by automatic annotation (unreviewed entries).

Sub-pathway: glycolate from 2-phosphoglycolate
Step 1 of 1: phosphoglycolate phosphatase (EC 3.1.3.18). Genes: FAZ21_08510 (A0A4U0PZH0)
  2-phosphoglycolate + H2O = glycolate + phosphate [RHEA:14369]
